Pantothenate and CoA biosynthesis - Rodentibacter abscessus
KEGG pathway rabs00770
Organism: Rodentibacter abscessus (Prokaryotes > Bacteria > other Gammaproteobacteria > Rodentibacter)
Genes are placed on KEGG's reference pathway by orthology. The organism may not use every step.
Only part of this genome's gene assignments is listed here.
Class: Metabolism > Metabolism of cofactors and vitamins

[Coenzyme A biosynthesis, pantothenate => CoA (module M00120, complete in this genome)]
Step 1: Pantothenate => D-4'-Phosphopantothenate. ATP + Pantothenate <=> ADP + D-4'-Phosphopantothenate (R03018, EC 2.7.1.33). Catalysed by type I pantothenate kinase: coaA (THUN1654_16570).
Step 2: D-4'-Phosphopantothenate => (R)-4'-Phosphopantothenoyl-L-cysteine. Reaction R04230 or R04231.
Step 3: (R)-4'-Phosphopantothenoyl-L-cysteine => Pantetheine 4'-phosphate. Reaction R03269.
Step 4: Pantetheine 4'-phosphate <=> Dephospho-CoA. ATP + Pantetheine 4'-phosphate <=> Diphosphate + Dephospho-CoA (R03035, EC 2.7.7.3). Catalysed by pantetheine-phosphate adenylyltransferase: coaD (THUN1654_18920).
Step 5: Dephospho-CoA => CoA. ATP + Dephospho-CoA <=> ADP + CoA (R00130, EC 2.7.1.24). Catalysed by dephospho-CoA kinase: coaE (THUN1654_12430).

[Further reactions]
  L-Valine <=> 3-Methyl-2-oxobutanoic acid. L-Valine + 2-Oxoglutarate <=> 3-Methyl-2-oxobutanoic acid + L-Glutamate (R01214, EC 2.6.1.42). Catalysed by branched-chain amino acid aminotransferase: ilvE (THUN1654_09030).
  Pantetheine 4'-phosphate <=> Dephospho-CoA. Dephospho-CoA + H2O <=> Pantetheine 4'-phosphate + AMP (R03036, EC 3.6.1.9). Catalysed by nucleoside triphosphate diphosphatase: mazG (THUN1654_16210).
  Pyruvate => (S)-2-Acetolactate. (S)-2-Acetolactate + CO2 <=> 2 Pyruvate (R00226, EC 2.2.1.6). Catalysed by acetolactate synthase I/III small subunit: ilvN (THUN1654_04800).
  (S)-2-Acetolactate => (R)-2,3-Dihydroxy-3-methylbutanoate. (R)-2,3-Dihydroxy-3-methylbutanoate + NADP+ <=> (S)-2-Acetolactate + NADPH + H+ (R04439, EC 1.1.1.86). Catalysed by ketol-acid reductoisomerase: ilvC (THUN1654_14820).
  (R)-2,3-Dihydroxy-3-methylbutanoate => 3-Methyl-2-oxobutanoic acid. (R)-2,3-Dihydroxy-3-methylbutanoate <=> 3-Methyl-2-oxobutanoic acid + H2O (R04441, EC 4.2.1.9). Catalysed by dihydroxy-acid dehydratase: ilvD (THUN1654_14920).
  Pantetheine => Pantetheine 4'-phosphate. ATP + Pantetheine <=> ADP + Pantetheine 4'-phosphate (R02971, EC 2.7.1.33). Catalysed by type I pantothenate kinase: coaA.
  N-((R)-Pantothenoyl)-L-cysteine => (R)-4'-Phosphopantothenoyl-L-cysteine. ATP + N-((R)-Pantothenoyl)-L-cysteine <=> ADP + (R)-4'-Phosphopantothenoyl-L-cysteine (R04391, EC 2.7.1.33). Catalysed by type I pantothenate kinase: coaA.

[Modules complete in this genome]
  Valine/isoleucine biosynthesis, pyruvate => valine / 2-oxobutanoate => isoleucine (M00019)
  Coenzyme A biosynthesis, pantothenate => CoA (M00120)
